# Solute transport > channels > ligand-gated cation channel (GLR)

Organism: Solanum lycopersicum
Source: MapMan bin assignment (PLAZA 5.0)

Genes assigned to this bin (13):
- GLR1.2 (glutamate receptor 1.2)
- GLR3.5 (glutamate receptor 3.5)
- LOC101253084 (glutamate receptor 2.9)
- LOC101253101 (glutamate receptor 3.1)
- LOC101253685 (glutamate receptor 3.3)
- LOC101261421 (glutamate receptor 2.1)
- LOC101262020 (glutamate receptor 2.3)
- LOC101262627 (glutamate receptor 2.4)
- LOC101265038 (glutamate receptor 2.5)
- LOC101267544 (glutamate receptor 2.6)
- Solyc05g045650.4
- Solyc06g063180.3
- Solyc07g052400.3

Identifier: 24.3.9
Parent bin: Solute transport > channels
